Path2Models BMID000000142267: genome-scale metabolic model of Modestobacter marinus
Generated automatically from KEGG and MetaCyc with the SuBliMinaL Toolbox for the Path2Models project (PMID 24180668). The file also holds 1102 placeholder transport steps without genes, one for each metabolite, which are not listed.

The model has 1064 reactions, 2147 metabolites and 752 genes. Metabolites by compartment: intracellular 1058, extracellular 1056, biomass 33.
The model assigns no subsystems; reactions are grouped by the KEGG pathway of their KEGG reaction, so a group may be only a fragment of its pathway. Arrows are two-way because the pipeline did not curate directions.

Subsystems (reactions, genes):
- Purine metabolism: 89, 72
- Pyrimidine metabolism: 52, 49
- Porphyrin and chlorophyll metabolism: 47, 33
- Arginine and proline metabolism: 41, 43
- Glycolysis / Gluconeogenesis: 38, 49
- Fatty acid biosynthesis: 37, 25
- Pyruvate metabolism: 33, 53
- Glycine, serine and threonine metabolism: 33, 50
- Methane metabolism: 30, 60
- Carbon fixation pathways in prokaryotes: 30, 77
- Glyoxylate and dicarboxylate metabolism: 29, 46
- Phenylalanine, tyrosine and tryptophan biosynthesis: 29, 22
- Starch and sucrose metabolism: 28, 42
- Alanine, aspartate and glutamate metabolism: 27, 27
- Citrate cycle (TCA cycle): 26, 35
- One carbon pool by folate: 26, 21
- Valine, leucine and isoleucine biosynthesis: 24, 16
- Amino sugar and nucleotide sugar metabolism: 23, 30
- Cysteine and methionine metabolism: 23, 23
- Aminoacyl-tRNA biosynthesis: 23, 25
- Valine, leucine and isoleucine degradation: 22, 31
- Phenylalanine metabolism: 22, 34
- Folate biosynthesis: 22, 16
- Pentose phosphate pathway: 20, 24
- Fatty acid degradation: 20, 20
- Aminobenzoate degradation: 20, 21
- Pantothenate and CoA biosynthesis: 20, 19
- Nicotinate and nicotinamide metabolism: 20, 15
- Butanoate metabolism: 19, 39
- Reactions with no subsystem: 18, 56
- Benzoate degradation: 18, 24
- Terpenoid backbone biosynthesis: 18, 17
- Nitrogen metabolism: 18, 16
- Carbon fixation in photosynthetic organisms: 17, 19
- Ubiquinone and other terpenoid-quinone biosynthesis: 17, 13
- Propanoate metabolism: 16, 25
- Fructose and mannose metabolism: 15, 17
- Lysine biosynthesis: 15, 15
- Fatty acid elongation: 14, 13
- Peptidoglycan biosynthesis: 14, 13
- Chlorocyclohexane and chlorobenzene degradation: 14, 10
- Vitamin B6 metabolism: 14, 7
- Galactose metabolism: 13, 16
- Tryptophan metabolism: 13, 23
- Tyrosine metabolism: 13, 18
- Glycerophospholipid metabolism: 13, 18
- Histidine metabolism: 13, 15
- Pentose and glucuronate interconversions: 12, 16
- Toluene degradation: 12, 9
- Biosynthesis of unsaturated fatty acids: 11, 17
- Sulfur metabolism: 11, 9
- Cyanoamino acid metabolism: 11, 19
- Riboflavin metabolism: 11, 7
- Selenocompound metabolism: 10, 16
- Glutathione metabolism: 9, 12
- Chloroalkane and chloroalkene degradation: 9, 12
- Xylene degradation: 9, 6
- Inositol phosphate metabolism: 8, 6
- Streptomycin biosynthesis: 8, 10
- Thiamine metabolism: 8, 7
- Biotin metabolism: 8, 10
- Lysine degradation: 7, 13
- beta-Alanine metabolism: 7, 8
- C5-Branched dibasic acid metabolism: 7, 10
- Styrene degradation: 7, 10
- D-Glutamine and D-glutamate metabolism: 6, 10
- Limonene and pinene degradation: 6, 3
- Glycerolipid metabolism: 5, 7
- Synthesis and degradation of ketone bodies: 4, 8
- Atrazine degradation: 4, 6
- Taurine and hypotaurine metabolism: 4, 8
- Tropane, piperidine and pyridine alkaloid biosynthesis: 4, 4
- Caprolactam degradation: 4, 7
- Polyketide sugar unit biosynthesis: 4, 5
- Dioxin degradation: 4, 2
- Lipoic acid metabolism: 4, 2
- Glucosinolate biosynthesis: 3, 2
- Isoquinoline alkaloid biosynthesis: 3, 4
- Fluorobenzoate degradation: 3, 3
- Butirosin and neomycin biosynthesis: 3, 3
- Lipopolysaccharide biosynthesis: 3, 2
- Arachidonic acid metabolism: 3, 3
- alpha-Linolenic acid metabolism: 3, 1
- Carotenoid biosynthesis: 3, 1
- Ascorbate and aldarate metabolism: 2, 3
- Geraniol degradation: 2, 3
- Novobiocin biosynthesis: 2, 3
- Polycyclic aromatic hydrocarbon degradation: 2, 5
- D-Alanine metabolism: 2, 3
- Naphthalene degradation: 2, 4
- Biosynthesis of type II polyketide products: 2, 3
- Primary bile acid biosynthesis: 2, 1
- Retinol metabolism: 2, 4
- Biosynthesis of siderophore group nonribosomal peptides: 1, 1
- Benzoxazinoid biosynthesis: 1, 1
- Biosynthesis of vancomycin group antibiotics: 1, 2
- Tetracycline biosynthesis: 1, 6
- Aflatoxin biosynthesis: 1, 6
- Ether lipid metabolism: 1, 1
- Linoleic acid metabolism: 1, 1
- Zeatin biosynthesis: 1, 1
- N-Glycan biosynthesis: 1, 1
- Ethylbenzene degradation: 1, 2
- Glycosaminoglycan degradation: 1, 2
- Phosphonate and phosphinate metabolism: 1, 1
- Phenylpropanoid biosynthesis: 1, 10
- Biosynthesis of ansamycins: 1, 3
- Nitrotoluene degradation: 1, 9
- Caffeine metabolism: 1, 1

Biomass reaction BIOMASS_REACTION: glycine + L-tyrosine zwitterion + L-aspartate(1-) + L-lysinium(1+) + L-threonine zwitterion + L-isoleucine zwitterion + L-leucine zwitterion + L-valine zwitterion + L-argininium(1+) + L-asparagine zwitterion + glutamate(1-) + L-glutamine zwitterion + L-proline + L-histidine zwitterion + L-alanine zwitterion + L-serine + L-cysteine zwitterion + L-methionine zwitterion + L-phenylalanine + L-tryptophan zwitterion + AMP + GMP(3-) + CMP + UMP(2-) + dAMP + dGMP(2-) + dCMP(2-) + dTMP + glycogen + ATP => ADP + phosphate + biomass